MapMan bin: Amino acid metabolism > degradation > threonine > threonine dehydratase
Species: Cyanidioschyzon merolae
Database: MapMan bin assignment (Mercator4 X4, Ensembl Plants 39)
Identifier: 4.2.5.2
Parent bin: Amino acid metabolism > degradation > threonine

Genes assigned to this bin (2):
- CYME_CMH271C (threonine dehydratase, biosynthetic)
- CYME_CMR420C (threonine ammonia-lyase)
